NMU
Organism: Canis lupus familiaris
Protein name: Neuromedin-U-25

Receptors in cell-cell communication lists:
1. NMUR1: listed by ConnectomeDB2025; inferred from the human pair; PMID 10811630, 10894543, 10899166, 15292653, 15331768
2. NMUR2: listed by ConnectomeDB2025; inferred from the human pair; PMID 10894543, 10899166, 15292653, 15331768